Organism: Drosophila melanogaster

Ligands in cell-cell communication lists:
1. CG4998: listed by FlyPhoneDB2; other; moderate rank; prediction
2. CG8507: listed by FlyPhoneDB2; other; moderate rank; prediction

Receptor: LpR1